Organism: Croceitalea dokdonensis DOKDO 023. Proteins placed by automatic annotation (unreviewed entries).

Sub-pathway: 2-dehydro-3-deoxy-D-gluconate from pectin
Step 4 of 5: 5-dehydro-4-deoxy-D-glucuronate isomerase (EC 5.3.1.17). Genes: kduI (I595_3376, A0A0P7A287)
  5-dehydro-4-deoxy-D-glucuronate = 3-deoxy-D-glycero-2,5-hexodiulosonate [RHEA:23896]

Pathway: pectin degradation (glycan metabolism) in Croceitalea dokdonensis DOKDO 023.
